Organism: Secale cereale
Source: MapMan bin assignment (PLAZA 5.0)

Genes assigned to this bin (1):
- GWHGASIY013916

MapMan bin: Photosynthesis > photophosphorylation > photosystem II > PS-II complex > component PsbTn
Identifier: 1.1.1.2.10
Parent bin: Photosynthesis > photophosphorylation > photosystem II > PS-II complex
